# Cell cycle organisation > cell cycle control > regulation > regulatory factor (FBL17)

Organism: Triticum turgidum
Source: MapMan bin assignment (PLAZA 5.0)

Genes assigned to this bin (4):
TRITD5Bv1G195090, TRITD5Bv1G023970, TRITD5Av1G200110, TRITD5Av1G027270

Identifier: 13.1.2.5
Parent bin: Cell cycle organisation > cell cycle control > regulation
